A KEGG organism pathway
Organism: Acromyrmex echinatior (Panamanian leafcutter ant) (Eukaryotes > Animals > Insects > Hymenoptera)
Derived from the reference map by orthology, which does not show that the pathway is active here.

## Interactions and regulation (reference wiring, genes placed by orthology)
  Key: -> activation, -| inhibition, => induced expression, =| repressed expression, --- binding, -+- dissociation, ..> indirect effect, -/- lost interaction, ... state change.
  por -> Wnt10 group (Wnt10, wg, 105151550 [WNT4], 105151721 [WNT5], 105150855 [WNT6], 105146334 [WNT11])
  Wnt10 group -> fz2 group (fz2, fz, 105150367 [FZD4], 105148106 [FZD9_10]); arr
  arr --- fz2 group
  fz2 group ..> dsh
  dsh -| 105152459 [GSK3B]
  dsh --- CkIIalpha/CkIIbeta
  105152459 [GSK3B] -| arm (phosphorylation)
  arm -> 105151104 [TCF7L2]
  105151104 [TCF7L2] => Jra; CycD
  Notum -| Wnt10 group
  105151927 [PKA] --- Psn
  105151927 [PKA] -| 105152459 [GSK3B]
  105151927 [PKA] phosphorylates arm
  Psn -> arm
  105152632 [CSNK1A] --- Axn; arm
  Axn --- 105145758 [CSNK1E]; dsh; 105152459 [GSK3B]; 105148599 [APC]; arm
  105148599 [APC] --- arm; dsh
  105150983 [MAP3K7] phosphorylates nmo
  nmo -| 105151104 [TCF7L2] (phosphorylation)
  Sirt1 -| arm
  pont --- 105151104 [TCF7L2]; arm
  Med -> 105151104 [TCF7L2]
  105146566 [EP300] --- 105151104 [TCF7L2]
  shf -| Wnt10 group
  105143217 [BAMBI] -> arr; fz2 group (binding/association)
  105143217 [BAMBI] -> dsh
  105149275 [APCDD1] -| Wnt10 group; arr
  nkd -> dsh
  nkd -| dsh
  dsh ..> Rac1/Mtl/105149944 [RAC1]
  dsh --- Vang; 105153601 [PRICKLE]
  105153601 [PRICKLE] --- Vang
  Rac1/Mtl/105149944 [RAC1] -> bsk
  105148599 [APC] --- SkpA/105145463 [SKP1]
  SkpA/105145463 [SKP1] --- 105152154 [TBL1]
  105152154 [TBL1] --- 105148599 [APC]
  105152154 [TBL1] ubiquitinates arm
  105153922 [SIAH1]/105149085 [SIAH1] --- 105148799 [CACYBP]; arm
  105148799 [CACYBP] --- SkpA/105145463 [SKP1]
  slmb ubiquitinates arm
  slmb --- SkpA/105145463 [SKP1]
  SkpA/105145463 [SKP1] --- Cul1
  Cul1 --- Roc1a
  CtBP -| 105151104 [TCF7L2]
  gro/105148445 [GRO]/105148447 [GRO] -| 105151104 [TCF7L2]
  p120ctn -| 105151104 [TCF7L2]
  Rho1 ..> bsk
  Rho1 -+- DAAM
  DAAM --- dsh
  105146334 [WNT11] -> fz2 group
  fz2 group --- dlp; Ror; dnt/105145069 [RYK]
  105151721 [WNT5] -> fz2 group
  fz2 group ..> Plc21C/105143133 [PLCB]/105153332 [PLCB]
  Plc21C/105143133 [PLCB]/105153332 [PLCB] is linked to CaMKII, 105150512 [PPP3C]/105144936 [PPP3R] and Pkc53E via Calcium cation

## Genes
  por (105152828): protein-cysteine N-palmitoyltransferase porcupine isoform X1 [K00181; EC 2.3.1.250]
  wg (105150858): protein Wnt-1 [K03209]
  105151550: protein Wnt-4-like [K00408]
  105151721: protein Wnt-5b-like isoform X1 [K00444]
  105150855: protein Wnt-6-like isoform X1 [K00445]
  Wnt10 (105150856): protein Wnt-10a [K01357]
  105146334: protein Wnt-11b-2-like [K01384]
  Notum (105150062): protein notum homolog [K19882; EC 3.1.1.98]
  shf (105151512): protein shifted isoform X1 [K01691]
  dally (105153182): division abnormally delayed protein [K02306]
  rk (105144101): lutropin-choriogonadotropic hormone receptor isoform X1 [K08399]
  fz (105149687): frizzled-7-B [K02432]
  105150367: frizzled-4 [K02354]
  fz2 (105153294): frizzled-2 [K02375]
  105148106: frizzled-9-like [K02842]
  arr (105153162): low-density lipoprotein receptor-related protein 6 isoform X1 [K03068]
  105143217: BMP and activin membrane-bound inhibitor homolog [K10162]
  105149275: LOW QUALITY PROTEIN: protein APCDD1-like [K25812]
  105145758: casein kinase I isoform delta-A isoform X1 [K08960; EC 2.7.11.1]
  dsh (105148755): segment polarity protein dishevelled homolog DVL-3 [K02353]
  CkIIalpha (105149257): casein kinase II subunit alpha isoform X1 [K03097; EC 2.7.11.1]
  CkIIbeta (105149659): casein kinase II subunit beta isoform X1 [K03115]
  nkd (105145785): uncharacterized protein LOC105145785 [K03213]
  105152459: glycogen synthase kinase-3 beta-like isoform X1 [K03083; EC 2.7.11.26]
  arm (105153619): armadillo segment polarity protein isoform X1 [K02105]
  Axn (105150595): LOW QUALITY PROTEIN: axin-1 [K02157]
  105148599: uncharacterized protein LOC105148599 isoform X1 [K02085]
  105152632: casein kinase I isoform alpha isoform X1 [K08957; EC 2.7.11.1]
  105151104: protein pangolin, isoforms A/H/I/S isoform X1 [K04491]
  Cby (105151654): protein chibby homolog 1 [K23402]
  105143963: colorectal mutant cancer protein isoform X1 [K26734]
  Sirt1 (105148879): NAD-dependent protein deacetylase sirtuin-1 [K11411; EC 2.3.1.286]
  CtBP (105153763): C-terminal-binding protein isoform X1 [K04496; EC 1.1.1.428]
  gro (105148509): LOW QUALITY PROTEIN: protein groucho-like [K04497]
  105148445: protein groucho-1-like isoform X1 [K04497]
  105148447: protein groucho-1-like isoform X1 [K04497]
  p120ctn (105149249): catenin delta-2-like [K23491]
  105146566: histone acetyltransferase p300 [K04498; EC 2.3.1.48]
  pont (105154424): ruvB-like 1 [K04499; EC 5.6.2.4]
  Med (105151202): mothers against decapentaplegic homolog 4 [K04501]
  Smox (105152835): mothers against decapentaplegic homolog 3 isoform X1 [K23605]
  105150983: mitogen-activated protein kinase kinase kinase 7-like [K04427; EC 2.7.11.25]
  nmo (105144345): serine/threonine-protein kinase NLK [K04468; EC 2.7.11.24]
  Jra (105155106): transcription factor AP-1 [K04448]
  CycD (105149790): G1/S-specific cyclin-D2 [K10151]
  Psn (105152156): presenilin-1 [K04505; EC 3.4.23.-]
  105151927: cAMP-dependent protein kinase catalytic subunit [K04345; EC 2.7.11.11]
  105153922: E3 ubiquitin-protein ligase SIAH1-like [K04506; EC 2.3.2.27]
  105149085: uncharacterized protein LOC105149085 [K04506; EC 2.3.2.27]
  105148799: calcyclin-binding protein [K04507]
  SkpA (105144220): S-phase kinase-associated protein 1 [K03094]
  105145463: S-phase kinase-associated protein 1 [K03094]
  105152154: F-box-like/WD repeat-containing protein TBL1XR1 isoform X1 [K04508]
  slmb (105152271): beta-TrCP [K03362]
  Cul1 (105148148): LOW QUALITY PROTEIN: cullin-1 [K03347]
  Roc1a (105148347): RING-box protein 1A [K03868; EC 2.3.2.32]
  dlp (105147643): glypican-6 [K08110]
  Ror (105154913): tyrosine-protein kinase transmembrane receptor Ror isoform X1 [K05122; EC 2.7.10.1]
  dnt (105145073): tyrosine-protein kinase Dnt [K05128; EC 2.7.10.1]
  105145069: LOW QUALITY PROTEIN: tyrosine-protein kinase Drl [K05128; EC 2.7.10.1]
  Vang (105154020): vang-like protein 1 [K04510]
  105153601: protein espinas-like isoform X1 [K04511]
  DAAM (105149326): disheveled-associated activator of morphogenesis 1 isoform X1 [K04512]
  Rho1 (105148010): ras-like GTP-binding protein Rho1 isoform X1 [K04513]
  Rac1 (105144636): ras-related protein Rac1 [K04392]
  Mtl (105146367): ras-related C3 botulinum toxin substrate 1 [K04392]
  105149944: ras-like GTP-binding protein RhoL [K04392]
  bsk (105148788): stress-activated protein kinase JNK isoform X1 [K04440; EC 2.7.11.24]
  105143133: 1-phosphatidylinositol 4,5-bisphosphate phosphodiesterase-like isoform X1 [K05858; EC 3.1.4.11]
  Plc21C (105153367): 1-phosphatidylinositol 4,5-bisphosphate phosphodiesterase classes I and II isoform X1 [K05858; EC 3.1.4.11]
  105153332: 1-phosphatidylinositol 4,5-bisphosphate phosphodiesterase isoform X1 [K05858; EC 3.1.4.11]
  CaMKII (105148855): calcium/calmodulin-dependent protein kinase type II alpha chain isoform X1 [K04515; EC 2.7.11.17]
  105150512: serine/threonine-protein phosphatase 2B catalytic subunit 2-like [K04348; EC 3.1.3.16]
  105144936: calcineurin subunit B type 2 [K06268]
  Pkc53E (105150950): protein kinase C, brain isozyme isoform X1 [K02677; EC 2.7.11.13]

This pathway is Wnt signaling pathway - Acromyrmex echinatior (Panamanian leafcutter ant).
KEGG pathway aec04310
Class: Environmental Information Processing > Signal transduction
